AMP biosynthesis via de novo pathway in Sphingobacterium humi

Class: Purine metabolism. Proteins placed by automatic annotation (unreviewed entries).

Sub-pathway: AMP from IMP
Step 1 of 2: adenylosuccinate synthase (EC 6.3.4.4). Genes: purA (GQF63_02800, A0A6N8KVW8)
  IMP + L-aspartate + GTP = N(6)-(1,2-dicarboxyethyl)-AMP + GDP + phosphate + 2 H(+) [RHEA:15753]
Step 2 of 2: adenylosuccinate lyase (EC 4.3.2.2). Genes: purB (GQF63_18900, A0A6N8L463)
  (2S)-2-[5-amino-1-(5-phospho-beta-D-ribosyl)imidazole-4-carboxamido]succinate = 5-amino-1-(5-phospho-beta-D-ribosyl)imidazole-4-carboxamide + fumarate [RHEA:23920]
  N(6)-(1,2-dicarboxyethyl)-AMP = fumarate + AMP [RHEA:16853]
